EMBL GEMs Acholeplasma granularum ATCC 19168: Methylglyoxal Metabolism
Organism: Acholeplasma granularum ATCC 19168
4 reactions and 4 genes.
The model file names no subsystems; reactions are grouped by the subsystem or pathway that their identifiers have in BiGG, VMH, KEGG or MetaCyc, so a group may be only a fragment of its pathway.

- Dihydroxyacetone phosphate => Methylglyoxal + Phosphate in the cytosol. Methylglyoxal synthase (EC 4.2.3.3), encoded by WP_025724593.1 (can also be spontaneous).
- H+ + Methylglyoxal + NADPH => Acetol + NADP+ in the cytosol. Aldose reductase (methylglyoxal) (EC 1.1.1.-), encoded by WP_025725359.1.
- Reduced glutathione + Methylglyoxal => (R)-S-Lactoylglutathione in the cytosol. Lactoylglutathione lyase (EC 4.4.1.5), encoded by WP_025725638.1.
- H2O + (R)-S-Lactoylglutathione => Reduced glutathione + H+ + D-Lactate in the cytosol. Hydroxyacylglutathione hydrolase (EC 3.1.2.6), encoded by WP_025725192.1.

Genes: WP_025725359.1, WP_025725192.1, WP_025725638.1, WP_025724593.1